Organism: Streptococcus pneumoniae Taiwan19F-14
Source: SPNE487213Cyc 17.0 (computationally predicted pathway/genome database)

Reactions in order:
1. sucrose-6-phosphate + H2O => β-D-glucose 6-phosphate + β-D-fructofuranose (EC 3.2.1.26)
   enzyme: sucrose-6-phosphate hydrolase, encoded by SPT_1662, SPT_1719; located in cytoplasm
2. β-D-fructofuranose + ATP => H+ + D-fructose 6-phosphate + ADP (EC 2.7.1.4)
   no enzyme is linked to this step in the database

Genes (3): SPT_1662, SPT_1719, SPT_1659

The pathway described above is: sucrose degradation I

Identifier: SUCUTIL-PWY
Synonyms: sucrose degradation 1
Pathway class: Sucrose Degradation
Linked pathways: sucrose-6-phosphate -> a protein-Nπ-phospho-L-histidine [in] + sucrose [out] <=> a [protein]-L-histidine [in] + sucrose-6-phosphate [in]
Evidence: computational
